# Predicted complex CYP8B1-TACSTD2-UNC5C
Organism: Homo sapiens
Complex Portal accession: CPX-24844

Components:
- UNC5C (Netrin receptor UNC5C, UniProt O95185)
- TACSTD2 (Tumor-associated calcium signal transducer 2, UniProt P09758)
- CYP8B1 (7-alpha-hydroxycholest-4-en-3-one 12-alpha-hydroxylase, UniProt Q9UNU6)

hu.MAP: huMAP3_03964.1
Evidence: machine learning method evidence used in automatic assertion (ECO:0008004)